One subsystem of Gut microbiome atlas model msp_0920, a genome-scale metabolic model of unclassified Prevotellaceae (metagenomic species pangenome msp_0920): 5 reactions.
The model file names no subsystems; reactions are grouped by the subsystem or pathway that their identifiers have in BiGG, VMH, KEGG or MetaCyc, so a group may be only a fragment of its pathway.

1. Selenomethionine methanethiol-lyase (deaminating), EC 4.4.1.11
   H2O + Selenomethionine ⇌ NH3 + 2-Oxobutyrate + Methaneselenol  (cytosol)

2. O-Succinyl-L-homoserine succinate-lyase (adding cysteine), EC 2.5.1.48
   Selenocysteine + O-Succinylhomoserine ⇌ Succinate + H+ + Selenocystathionine  (cytosol)

3. Selenocystathionine L-homocysteine-lyase (deaminating), EC 4.4.1.8
   H2O + Selenocystathionine → NH3 + Pyruvate + Selenohomocysteine  (cytosol)

4. O-Phosphorylhomoserine succinate-lyase (adding cysteine), EC 2.5.1.48
   Selenocysteine + O-Phosphorylhomoserine ⇌ Phosphate + H+ + Selenocystathionine  (cytosol)

5. Hydrogen selenide:NADP+ oxidoreductase, EC 1.8.1.-
   3 NADPH + 3 H+ + Selenite → 3 H2O + 3 NADP + Selenide  (cytosol)

Subsystem: Selenocompound metabolism